L-tryptophan biosynthesis in Tianweitania populi

Class: Amino-acid biosynthesis. Proteins placed by automatic annotation (unreviewed entries).

Sub-pathway: L-tryptophan from chorismate
Step 1 of 5: anthranilate synthase (EC 4.1.3.27). Genes: GCM10016234_15670 (A0A8J3DTV9)
  chorismate + L-glutamine = anthranilate + pyruvate + L-glutamate + H(+) [RHEA:21732]
Step 2 of 5: anthranilate phosphoribosyltransferase (EC 2.4.2.18). Genes: trpD (GCM10016234_09980, A0A8J3GJH3)
  N-(5-phospho-beta-D-ribosyl)anthranilate + diphosphate = 5-phospho-alpha-D-ribose 1-diphosphate + anthranilate [RHEA:11768]
Step 3 of 5: phosphoribosylanthranilate isomerase (EC 5.3.1.24). Genes: trpF (GCM10016234_25960, A0A8J3DSQ7)
  N-(5-phospho-beta-D-ribosyl)anthranilate = 1-(2-carboxyphenylamino)-1-deoxy-D-ribulose 5-phosphate [RHEA:21540]
Step 4 of 5: indole-3-glycerol-phosphate synthase (EC 4.1.1.48). Genes: trpC (GCM10016234_09970, A0A8J3DSW0)
  1-(2-carboxyphenylamino)-1-deoxy-D-ribulose 5-phosphate + H(+) = (1S,2R)-1-C-(indol-3-yl)glycerol 3-phosphate + CO2 + H2O [RHEA:23476]
Step 5 of 5: tryptophan synthase (EC 4.2.1.20). Genes: trpA (GCM10016234_26000, A0A8J3DR53), trpB (GCM10016234_25970, A0A8J3DRB5)
  (1S,2R)-1-C-(indol-3-yl)glycerol 3-phosphate + L-serine = D-glyceraldehyde 3-phosphate + L-tryptophan + H2O [RHEA:10532]
